A KEGG organism pathway
Organism: Sinorhizobium garamanticum (Prokaryotes > Bacteria > Alphaproteobacteria > Sinorhizobium)
Genes are placed on KEGG's reference pathway by orthology. The organism may not use every step.

Genes:
- PZN02_002633: aspartate/glutamate racemase family protein [K01779; EC 5.1.1.13]

This pathway is Nonribosomal peptide structures - Sinorhizobium garamanticum.
KEGG pathway egi01054
Class: Metabolism > Metabolism of terpenoids and polyketides
